# M6PR
Organism: Callithrix jacchus

Ligands in cell-cell communication lists:
- IGF2: listed by ConnectomeDB2025; inferred from the human pair; PMID 2963812
- PSAP: listed by ConnectomeDB2025; inferred from the human pair; PMID 9707421